Organism: Mycobacterium ahvazicum. Proteins placed by automatic annotation (unreviewed entries).

Member: aconitate hydratase (EC 4.2.1.3); 2-methylisocitrate dehydratase (EC 4.2.1.99). Genes: MAAFP003_2225 (A0A2K4Y9T6)
  citrate = D-threo-isocitrate [RHEA:10336]
  (2S,3R)-3-hydroxybutane-1,2,3-tricarboxylate = 2-methyl-cis-aconitate + H2O [RHEA:17941]
Member: methylisocitrate lyase (EC 4.1.3.30). Genes: MAAFP003_4291 (A0A2K4YFQ2)
  (2S,3R)-3-hydroxybutane-1,2,3-tricarboxylate = pyruvate + succinate [RHEA:16809]
Member: 2-methylisocitrate dehydratase (EC 4.2.1.99). Genes: leuC (MAAFP003_1651, A0A2K4Y875)
  (2S,3R)-3-hydroxybutane-1,2,3-tricarboxylate = 2-methyl-cis-aconitate + H2O [RHEA:17941]

Pathway: propanoate degradation (organic acid metabolism) in Mycobacterium ahvazicum.
